L-leucine biosynthesis in Lederbergia lenta

Class: Amino-acid biosynthesis. Proteins placed by automatic annotation (unreviewed entries).

Sub-pathway: L-leucine from 3-methyl-2-oxobutanoate
Step 1 of 4: 2-isopropylmalate synthase (EC 2.3.3.13). Genes: leuA_1 (NCTC4824_00494, A0A2X4W4T6), leuA_2 (NCTC4824_02235, A0A2X4Z373)
  3-methyl-2-oxobutanoate + acetyl-CoA + H2O = (2S)-2-isopropylmalate + CoA + H(+) [RHEA:21524]
Step 2 of 4: 3-isopropylmalate dehydratase (EC 4.2.1.33). Genes: leuD (NCTC4824_00497, A0A2X4VNL6), leuC (NCTC4824_00496, A0A2X4W136)
  (2R,3S)-3-isopropylmalate = (2S)-2-isopropylmalate [RHEA:32287]
Step 3 of 4: 3-isopropylmalate dehydrogenase (EC 1.1.1.85). Genes: leuB (NCTC4824_00495, A0A2X4VNX6)
  (2R,3S)-3-isopropylmalate + NAD(+) = 4-methyl-2-oxopentanoate + CO2 + NADH [RHEA:32271]
Step 4 of 4: branched-chain-amino-acid transaminase (EC 2.6.1.42). Genes: ilvE_1 (NCTC4824_00488, A0A2X4YLG3)
  L-leucine + 2-oxoglutarate = 4-methyl-2-oxopentanoate + L-glutamate [RHEA:18321]
  L-isoleucine + 2-oxoglutarate = (S)-3-methyl-2-oxopentanoate + L-glutamate [RHEA:24801]
  L-valine + 2-oxoglutarate = 3-methyl-2-oxobutanoate + L-glutamate [RHEA:24813]
Step 4 of 4: branched-chain-amino-acid transaminase (EC 2.6.1.42). Genes: ilvK (NCTC4824_02175, A0A2X4WL08)
  L-isoleucine + 2-oxoglutarate = (S)-3-methyl-2-oxopentanoate + L-glutamate [RHEA:24801]
  L-leucine + 2-oxoglutarate = 4-methyl-2-oxopentanoate + L-glutamate [RHEA:18321]
  L-valine + 2-oxoglutarate = 3-methyl-2-oxobutanoate + L-glutamate [RHEA:24813]
